A KEGG organism pathway
Organism: Paenibacillus lycopersici (Prokaryotes > Bacteria > Bacilli > Paenibacillus)
Projected from a reference pathway through KEGG orthologs, so not all of it need apply to this organism.

## Reactions
- 2-Hydroxycyclohexane-1-carbonyl-CoA => 2-Oxocyclohexane-1-carbonyl-CoA. 2-Hydroxycyclohexane-1-carbonyl-CoA + NAD+ <=> 2-Oxocyclohexane-1-carbonyl-CoA + NADH + H+ (R05582, EC 1.1.1.-). Catalysed by 2-hydroxycyclohexanecarboxyl-CoA dehydrogenase: GXP70_09885.
- Cyclohexane-1-carboxylate => trans-4-Hydroxycyclohexanecarboxylate. Cyclohexane-1-carboxylate + 2 Reduced ferredoxin + Oxygen + 2 H+ <=> trans-4-Hydroxycyclohexanecarboxylate + 2 Oxidized ferredoxin + H2O (R13327, EC 1.14.15.40). Catalysed by ferredoxin, 2Fe-2S: GXP70_11665.
- Catechol => 2-Hydroxymuconate semialdehyde. Catechol + Oxygen <=> 2-Hydroxymuconate semialdehyde (R00816, EC 1.13.11.2). Catalysed by catechol 2,3-dioxygenase: GXP70_26210.
- 4-Hydroxy-2-oxopentanoate => Acetaldehyde + Pyruvate. Acetaldehyde + Pyruvate <=> 4-Hydroxy-2-oxopentanoate (R00750, EC 4.1.3.39). Catalysed by 4-hydroxy 2-oxovalerate aldolase: GXP70_23730.
- 3-Oxoadipyl-CoA => Succinyl-CoA + Acetyl-CoA. Succinyl-CoA + Acetyl-CoA <=> CoA + 3-Oxoadipyl-CoA (R00829, EC 2.3.1.16). Catalysed by acetyl-CoA acyltransferase: GXP70_04095.
- 2-Carboxy-2,5-dihydro-5-oxofuran-2-acetate <=> 2-Oxo-2,3-dihydrofuran-5-acetate. 2-Carboxy-2,5-dihydro-5-oxofuran-2-acetate <=> 2-Oxo-2,3-dihydrofuran-5-acetate + CO2 (R03470, EC 4.1.1.44). Catalysed by 4-carboxymuconolactone decarboxylase: GXP70_00020.
- 3-Hydroxypimeloyl-CoA => 3-Oxopimeloyl-CoA. 3-Hydroxypimeloyl-CoA + NAD+ <=> 3-Oxopimeloyl-CoA + NADH + H+ (R05305, EC 1.1.1.35). Catalysed by 3-hydroxyacyl-CoA dehydrogenase: GXP70_04090.
- 3-Oxopimeloyl-CoA => Glutaryl-CoA. 3-Oxopimeloyl-CoA + CoA <=> Glutaryl-CoA + Acetyl-CoA (R05586, EC 2.3.1.16). Catalysed by acetyl-CoA acyltransferase: GXP70_04095.
- (S)-3-Hydroxybutanoyl-CoA => Acetoacetyl-CoA. (S)-3-Hydroxybutanoyl-CoA + NADP+ <=> Acetoacetyl-CoA + NADPH + H+ (R01976, EC 1.1.1.157). Catalysed by 3-hydroxybutyryl-CoA dehydrogenase: GXP70_05750, GXP70_11945.
- Acetoacetyl-CoA => Acetyl-CoA. 2 Acetyl-CoA <=> CoA + Acetoacetyl-CoA (R00238, EC 2.3.1.16, 2.3.1.9). Catalysed by acetyl-CoA C-acetyltransferase: GXP70_05745; acetyl-CoA acyltransferase: GXP70_04095.
- 3-Sulfocatechol => 2-Hydroxymuconate. 3-Sulfocatechol + Oxygen + H2O <=> 2-Hydroxymuconate + Sulfite (R07795, EC 1.13.11.2). Catalysed by catechol 2,3-dioxygenase: GXP70_26210.

The pathway described above: Benzoate degradation - Paenibacillus lycopersici
KEGG pathway plyc00362
Class: Metabolism > Xenobiotics biodegradation and metabolism
